Ubiquinone and other terpenoid-quinone biosynthesis - Anaerosinus gibii
KEGG pathway sgbi00130
Organism: Anaerosinus gibii (Prokaryotes > Bacteria > other Bacillota > Anaerosinus)
Derived from the reference map by orthology, which does not show that the pathway is active here.
Only part of this genome's gene assignments is listed here.
Class: Metabolism > Metabolism of cofactors and vitamins

## Menaquinone biosynthesis, modified futalosine pathway (module M00931, partly present)
1) Chorismate => 3-[(1-Carboxyvinyl)oxy]benzoate. Chorismate <=> 3-[(1-Carboxyvinyl)oxy]benzoate + H2O (R10666, EC 4.2.1.151). Catalysed by chorismate dehydratase: P3F81_04215.
2) 3-[(1-Carboxyvinyl)oxy]benzoate => 6-Amino-6-deoxyfutalosine. S-Adenosyl-L-methionine + 3-[(1-Carboxyvinyl)oxy]benzoate + H2O <=> 6-Amino-6-deoxyfutalosine + L-Methionine + HCO3- (R10667, EC 2.5.1.120). Catalysed by aminodeoxyfutalosine synthase: mqnE (P3F81_00410), mqnE (P3F81_04210).
3) 6-Amino-6-deoxyfutalosine => Dehypoxanthine futalosine. Reaction R10668.
4) Dehypoxanthine futalosine => Cyclic dehypoxanthine futalosine. Dehypoxanthine futalosine + S-Adenosyl-L-methionine <=> Cyclic dehypoxanthine futalosine + 5'-Deoxyadenosine + L-Methionine (R08588, EC 1.21.98.1). Catalysed by cyclic dehypoxanthinyl futalosine synthase: mqnC (P3F81_04220).
5) Cyclic dehypoxanthine futalosine => 1,4-Dihydroxy-6-naphthoate. Reaction R08589.

## Further reactions
4-Hydroxybenzoate + all-trans-Polyprenyl diphosphate => 4-Hydroxy-3-polyprenylbenzoate. all-trans-Polyprenyl diphosphate + 4-Hydroxybenzoate <=> 4-Hydroxy-3-polyprenylbenzoate + Diphosphate (R05000, EC 2.5.1.39). Catalysed by 4-hydroxybenzoate polyprenyltransferase: P3F81_03365.
4-Hydroxy-3-polyprenylbenzoate => 2-Polyprenylphenol. 2-Polyprenylphenol + CO2 <=> 4-Hydroxy-3-polyprenylbenzoate (R04985, EC 4.1.1.98). Catalysed by 4-hydroxy-3-polyprenylbenzoate decarboxylase: P3F81_03360; flavin prenyltransferase: P3F81_05915.
Phylloquinone => Phylloquinol. Phylloquinone + NADH + H+ <=> Phylloquinol + NAD+ (R03816, EC 1.6.5.2). Catalysed by NAD(P)H dehydrogenase (quinone): P3F81_07300.
Menaquinone => Menaquinol. Menaquinone + H+ + NADH <=> Menaquinol + NAD+ (R02964, EC 1.6.5.2). Catalysed by NAD(P)H dehydrogenase (quinone): P3F81_07300.
